Tetrahydrofolate biosynthesis in Chryseolinea soli

Class: Cofactor biosynthesis. Proteins placed by automatic annotation (unreviewed entries).

Sub-pathway: 2-amino-4-hydroxy-6-hydroxymethyl-7,8-dihydropteridine diphosphate from 7,8-dihydroneopterin triphosphate
Step 3 of 4: dihydroneopterin aldolase (EC 4.1.2.25). Genes: folB (D4L85_05770, A0A385SIJ8)
  7,8-dihydroneopterin = 6-hydroxymethyl-7,8-dihydropterin + glycolaldehyde [RHEA:10540]

Sub-pathway: 7,8-dihydrofolate from 2-amino-4-hydroxy-6-hydroxymethyl-7,8-dihydropteridine diphosphate and 4-aminobenzoate
Step 1 of 2: dihydropteroate synthase (EC 2.5.1.15). Genes: folP (D4L85_11790, A0A385SLQ8)
  (7,8-dihydropterin-6-yl)methyl diphosphate + 4-aminobenzoate = 7,8-dihydropteroate + diphosphate [RHEA:19949]

Sub-pathway: 5,6,7,8-tetrahydrofolate from 7,8-dihydrofolate
Step 1 of 1: dihydrofolate reductase (EC 1.5.1.3). Genes: D4L85_17470 (A0A385SPP0)
  (6S)-5,6,7,8-tetrahydrofolate + NADP(+) = 7,8-dihydrofolate + NADPH + H(+) [RHEA:15009]

Not placed at a step:
Other members. Genes: folK (D4L85_29810, A0A385SXV4)
